Organism: Kribbella shirazensis. Proteins placed by automatic annotation (unreviewed entries).

Sub-pathway: phenylpyruvate from prephenate
Step 1 of 1: prephenate dehydratase (EC 4.2.1.51). Genes: BJY22_006831 (A0A7X6A5C1)
  prephenate + H(+) = 3-phenylpyruvate + CO2 + H2O [RHEA:21648]

Pathway: L-phenylalanine biosynthesis (amino-acid biosynthesis) in Kribbella shirazensis.
